1802.11 (emmamglass/ProbioticsAndWomensHealth): Caprolactam degradation
Organism: Mycobacterium farcinogenes
6 reactions and 36 genes.
The model file names no subsystems; reactions are grouped by the subsystem or pathway that their identifiers have in BiGG, VMH, KEGG or MetaCyc, so a group may be only a fragment of its pathway.
Identifiers like axe:P40_09680 are KEGG genes, often of other species, which seem to stand in for this genome's matching genes.

reaction | equation | compartment | EC | gene rule | PMID
rxn04752_c: dicarboxylate acyl-coa dehydrogenase (c6:0) | FADH2 + 5-Carboxy-2-pentenoyl-CoA => Adipyl-CoA + FAD | cytosol | 1.3.99.- | axe:P40_09680 or del:DelCs14_5351 or pus:CKA81_12170 or adi:B5T_01683 or myv:G155_10620 | -
rxn04023_c: N-cyclohexylformamide hydro-lyase | N-Cyclohexylformamide + H+ <=> Cyclohexyl isocyanide + H2O | cytosol | 4.2.1.103 | tgr:Tgr7_1680 or miz:BAB75_05070 or lrz:BJI69_17595 | -
rxn01598_c: Cyclohexanone,Nadph:Oxygen Oxidoreductase (6-Hydroxylating 1,2-Lactonizing) | Cyclohexanone + NADPH + O2 + H+ => 2-Oxepanone + H2O + NADP | cytosol | 1.14.13.22 | mbb:BCG_1454c or mfj:MFLOJ_28280 or scl:sce4944 or bju:BJ6T_68290 or mshg:MSG_00343 or rha:RHA1_ro09035 or myv:G155_12075 or myv:G155_06310 or aci:ACIAD2339 | -
rxn02663_c: epsilon-Caprolactone lactonohydrolase | 2-Oxepanone + H2O => 6-Hydroxyhexanoate + H+ | cytosol | 3.1.1.-, 3.1.1.17 | geo:Geob_2048 or lmoi:VV02_08280 or mid:MIP_04719 or mgk:FSB76_22210 or myv:G155_10735 or pmob:HG718_09215 or samy:DB32_005108 or pre:PCA10_22420 or span:AWL63_23800 or mft:XA26_49440 or halg:HUG10_07195 or mmal:CKJ54_10500 or mrm:A7982_00310 or kphy:AOZ06_24390 or star:G3545_15250 or lmoi:VV02_16325 or mfj:MFLOJ_45320 | -
rxn04472_c: rxn04472 | 2-Hydroxycyclohexan-1-one + NADPH + O2 + H+ => 1-Oxa-2-oxo-3-hydroxycycloheptane + H2O + NADP | cytosol | 1.14.13.22 | mbb:BCG_1454c or mfj:MFLOJ_28280 or scl:sce4944 or bju:BJ6T_68290 or mshg:MSG_00343 or rha:RHA1_ro09035 or myv:G155_12075 or myv:G155_06310 or aci:ACIAD2339 | -
rxn04754_c: rxn04754 | Cyclohexane + NADH + O2 + H+ => Hexalin + H2O + NAD | cytosol | 1.14.15.- | mft:XA26_18780 or amyc:CU254_34530 | -